Th17 cell differentiation - Lemur catta (Ring-tailed lemur)
KEGG pathway lcat04659
Organism: Lemur catta (Ring-tailed lemur) (Eukaryotes > Animals > Mammals > Primates)
Projected from a reference pathway through KEGG orthologs, so not all of it need apply to this organism.
Class: Organismal Systems > Immune system

Interleukin (IL)-17-producing helper T (Th17) cells serve as a subset of CD4+ T cells involved in epithelial cell- and neutrophil mediated immune responses against extracellular microbes and in the pathogenesis of autoimmune diseases. In vivo, Th17 differentiation requires antigen presentation and co-stimulation, and activation of antigen presenting-cells (APCs) to produce TGF-beta, IL-6, IL-1, IL-23 and IL-21. This initial activation results in the activation and up-regulation of STAT3, ROR(gamma)t and other transcriptional factors in CD4+ T cells, which bind to the promoter regions of the IL-17, IL-21 and IL-22 genes and induce IL-17, IL-21 and IL-22. In contrast, the differentiation of Th17 cells and their IL-17 expression are negatively regulated by IL-2, Th2 cytokine IL-4, IL-27 and Th1 cytokine IFN-gamma through STAT5, STAT6 and STAT1 activation, respectively. Retinoid acid and the combination of IL-2 and TGF-beta upregulate Foxp3, which also downregulates cytokines like IL-17 and IL-21. The inhibition of Th17 differentiation may serve as a protective strategy to 'fine-tune' the expression IL-17 so it does not cause excessive inflammation. Thus, balanced differentiation of Th cells is crucial for immunity and host protection.

## Interactions and regulation (reference wiring, genes placed by orthology)
* Key: -> activation, -| inhibition, => induced expression, =| repressed expression, --- binding, -+- dissociation, ..> indirect effect, -/- lost interaction, ... state change.
* IL1B -> IL1R1/IL1RAP
* IL1R1/IL1RAP -> MAPK14 group (MAPK14, MAPK13, MAPK12, MAPK11); MTOR (indirect effect)
* MTOR => IRF4/123622842 [IRF4]; RORC; RORA (indirect effect)
* MAPK14 group => IRF4/123622842 [IRF4]; RORC; RORA (indirect effect)
* TGFB1 -> TGFBR1/TGFBR2
* TGFBR1/TGFBR2 -> SMAD2/SMAD3/SMAD4
* SMAD2/SMAD3/SMAD4 => RORC; RORA; IL23R/IL12RB1
* IL21 -> the complex of JAK1/JAK3 + IL21R/IL2RG
* IL6 -> the complex of JAK1/JAK2 + IL6R/IL6ST
* IL23A -> the complex of JAK2 + TYK2 + IL23R/IL12RB1
* IL21R/IL2RG -> STAT3
* STAT3 => RORC; RORA; HIF1A; IL23R/IL12RB1; IL17A; IL17F; IL21; IL22
* IL6R/IL6ST -> STAT3
* IL23R/IL12RB1 -> STAT3
* CD4 --- LCK
* LCK -> 123637224 [ZAP70]
* 123637224 [ZAP70] -> LAT
* LAT -> PLCG1
* LAT -> MAPK1/MAPK3; MAPK14 group; MAPK9/MAPK10/MAPK8 (indirect effect)
* PLCG1 -> D-myo-Inositol 1,4,5-trisphosphate; Diacylglycerol
* Diacylglycerol -> PRKCQ
* MAPK14 group -> JUN (phosphorylation)
* MAPK1/MAPK3 -> FOS (phosphorylation)
* MAPK9/MAPK10/MAPK8 -> JUN (phosphorylation)
* Calcium cation -> PPP3CC group (PPP3CC, PPP3CA, PPP3CB, PPP3R1, PPP3R2)
* PPP3CC group -> NFATC2/NFATC1/NFATC3 (dephosphorylation)
* NFATC2/NFATC1/NFATC3 => IL17A; IL17F; IL21; IL22
* the complex of HSP90AA1/HSP90AB1 + AHR -> IL17A; IL17F; IL21; IL22 (indirect effect)
* the complex of RORC + RORA => IL17A; IL17F; IL21; IL22
* the complex of CD3E + CD3G + CD3D + CD247 --- 123637224 [ZAP70]
* CHUK/IKBKB/IKBKG phosphorylates NFKBIB/NFKBIA/NFKBIE
* IL4 -> the complex of JAK1/JAK3 + IL4R/IL2RG
* IL4R/IL2RG -> STAT6
* STAT6 => GATA3
* GATA3 =| RORC
* IL27/EBI3 -> the complex of IL27RA + JAK1/JAK2 + TYK2
* IFNG -> the complex of JAK1/JAK2 + IFNGR1/IFNGR2
* IL27RA -> STAT1
* STAT1 => TBX21
* IFNGR1/IFNGR2 -> STAT1
* TBX21 -| RUNX1
* RUNX1 => RORC
* SMAD2/SMAD3/SMAD4 => FOXP3
* IL2 -> the complex of JAK1/JAK3 + IL2RA/IL2RB/IL2RG
* Retinoate -> the complex of RARA + RXRA/RXRB/RXRG (indirect effect)
* the complex of RARA + RXRA/RXRB/RXRG => FOXP3
* IL2RA/IL2RB/IL2RG -> STAT5B/123620959 [STAT5A]
* STAT5B/123620959 [STAT5A] => FOXP3
* FOXP3 --- RUNX1
* FOXP3 -| RORC
* RORC => IL17A; IL17F; IL21; IL22

## Genes
* TBX21 (123620792): T-box transcription factor TBX21 [K10166]
* RARA (123620865): retinoic acid receptor alpha isoform X1 [K08527]
* STAT5B (123620957): signal transducer and activator of transcription 5B isoform X1 [K11224]
* 123620959: signal transducer and activator of transcription 5A [K11223]
* STAT3 (123620960): signal transducer and activator of transcription 3 isoform X1 [K04692]
* NFATC1 (123621580): nuclear factor of activated T-cells, cytoplasmic 1 isoform X1 [K04446]
* MAPK9 (123621799): mitogen-activated protein kinase 9 isoform X1 [K04440; EC 2.7.11.24]
* SMAD2 (123621890): mothers against decapentaplegic homolog 2 [K04500]
* SMAD4 (123621953): mothers against decapentaplegic homolog 4 isoform X1 [K04501]
* HSP90AA1 (123622409): heat shock protein HSP 90-alpha [K04079]
* NFATC2 (123622732): nuclear factor of activated T-cells, cytoplasmic 2 [K17332]
* PLCG1 (123622735): 1-phosphatidylinositol 4,5-bisphosphate phosphodiesterase gamma-1 isoform X1 [K01116; EC 3.1.4.11]
* 123622842: LOW QUALITY PROTEIN: interferon regulatory factor 4-like [K09445]
* IL2RA (123623027): interleukin-2 receptor subunit alpha isoform X1 [K05068]
* RORA (123623449): nuclear receptor ROR-alpha [K08532]
* TGFB1 (123624079): transforming growth factor beta-1 proprotein isoform X1 [K13375]
* NFKBIB (123624357): NF-kappa-B inhibitor beta [K02581]
* NFATC3 (123625176): nuclear factor of activated T-cells, cytoplasmic 3 isoform X1 [K17333]
* MAPK1 (123626228): mitogen-activated protein kinase 1 [K04371; EC 2.7.11.24]
* PPP3CC (123626515): serine/threonine-protein phosphatase 2B catalytic subunit gamma isoform isoform X1 [K04348; EC 3.1.3.16]
* IKBKB (123626609): inhibitor of nuclear factor kappa-B kinase subunit beta isoform X1 [K07209; EC 2.7.11.10]
* GATA3 (123626813): trans-acting T-cell-specific transcription factor GATA-3 isoform X1 [K17895]
* PRKCQ (123626955): protein kinase C theta type isoform X1 [K18052; EC 2.7.11.13]
* NFKB1 (123627206): nuclear factor NF-kappa-B p105 subunit isoform X1 [K02580]
* PPP3CA (123627290): serine/threonine-protein phosphatase 2B catalytic subunit alpha isoform isoform X1 [K04348; EC 3.1.3.16]
* MAPK10 (123627295): mitogen-activated protein kinase 10 isoform X1 [K04440; EC 2.7.11.24]
* TGFBR2 (123627989): TGF-beta receptor type-2 isoform X1 [K04388; EC 2.7.11.30]
* FOXP3 (123628133): forkhead box protein P3 [K10163]
* IKBKG (123628501): NF-kappa-B essential modulator isoform X1 [K07210]
* IL2RG (123628744): cytokine receptor common subunit gamma [K05070]
* IL1RAP (123630388): interleukin-1 receptor accessory protein isoform X1 [K04723]
* IFNGR2 (123630699): interferon gamma receptor 2 [K05133]
* RUNX1 (123630713): runt-related transcription factor 1 isoform X1 [K08367]
* SMAD3 (123631693): mothers against decapentaplegic homolog 3 isoform X1 [K23605]
* 123631796: mamu class II histocompatibility antigen, DR alpha chain [K06752]
* 123631797: HLA class II histocompatibility antigen, DRB1 beta chain-like [K06752]
* 123631798: HLA class II histocompatibility antigen, DQ alpha 2 chain [K06752]
* 123631799: HLA class II histocompatibility antigen, DQ beta 1 chain-like [K06752]
* 123631804: HLA class II histocompatibility antigen, DO beta chain isoform X1 [K06752]
* 123631807: HLA class II histocompatibility antigen, DM beta chain [K06752]
* 123631808: HLA class II histocompatibility antigen, DM alpha chain isoform X1 [K06752]
* 123631809: HLA class II histocompatibility antigen, DO alpha chain isoform X1 [K06752]
* 123631812: HLA class II histocompatibility antigen, DP alpha 1 chain isoform X1 [K06752]
* 123631813: HLA class II histocompatibility antigen, DP beta 1 chain-like isoform X1 [K06752]
* 123631814: HLA class II histocompatibility antigen, DP beta 1 chain [K06752]
* RXRB (123631819): retinoic acid receptor RXR-beta isoform X1 [K08525]
* HSP90AB1 (123631934): heat shock protein HSP 90-beta [K04079]
* NFKBIE (123631937): NF-kappa-B inhibitor epsilon isoform X1 [K05872]
* IL17A (123632083): interleukin-17A [K05489]
* IL17F (123632094): interleukin-17F [K05494]
* IL4R (123632505): interleukin-4 receptor subunit alpha isoform X1 [K05071]
* IL21R (123632507): interleukin-21 receptor [K05075]
* LAT (123632516): LOW QUALITY PROTEIN: linker for activation of T-cells family member 1 [K07362]
* MAPK3 (123632778): mitogen-activated protein kinase 3 isoform X1 [K04371; EC 2.7.11.24]
* IL27 (123632785): interleukin-27 subunit alpha [K22629]
* MAPK14 (123632869): mitogen-activated protein kinase 14 isoform X1 [K04441; EC 2.7.11.24]
* MAPK13 (123632871): mitogen-activated protein kinase 13 [K04441; EC 2.7.11.24]
* IFNGR1 (123633306): interferon gamma receptor 1 [K05132]
* EBI3 (123633925): interleukin-27 subunit beta [K24476]
* IL6R (123634024): interleukin-6 receptor subunit alpha isoform X1 [K05055]
* TYK2 (123634210): non-receptor tyrosine-protein kinase TYK2 isoform X1 [K11219; EC 2.7.10.2]
* MTOR (123634479): serine/threonine-protein kinase mTOR [K07203; EC 2.7.11.1]
* RXRG (123634579): retinoic acid receptor RXR-gamma [K08526]
* CD247 (123634942): T-cell surface glycoprotein CD3 zeta chain isoform X1 [K06453]
* RORC (123635130): nuclear receptor ROR-gamma isoform X1 [K08534]
* IL23R (123635542): interleukin-23 receptor [K05065]
* JAK1 (123635562): tyrosine-protein kinase JAK1 [K11217; EC 2.7.10.2]
* JUN (123635592): transcription factor AP-1 [K04448]
* LCK (123635834): tyrosine-protein kinase Lck isoform X1 [K05856; EC 2.7.10.2]
* PPP3R1 (123636996): calcineurin subunit B type 1 [K06268]
* IL1B (123637166): interleukin-1 beta [K04519]
* 123637224: tyrosine-protein kinase ZAP-70 [K07360; EC 2.7.10.2]
* IL1R1 (123637267): interleukin-1 receptor type 1 [K04386]
* IL27RA (123637703): interleukin-27 receptor subunit alpha isoform X1 [K19598]
* IL21 (123637711): interleukin-21 isoform X1 [K05434]
* IL2 (123637712): interleukin-2 [K05429]
* IL4 (123637755): interleukin-4 isoform X1 [K05430]
* IRF4 (123638161): interferon regulatory factor 4 isoform X1 [K09445]
* IL2RB (123639296): interleukin-2 receptor subunit beta [K05069]
* JAK3 (123639564): tyrosine-protein kinase JAK3 isoform X1 [K11218; EC 2.7.10.2]
* STAT6 (123639619): signal transducer and activator of transcription 6 isoform X1 [K11225]
* IL12RB1 (123639640): interleukin-12 receptor subunit beta-1 isoform X1 [K05063]
* IL23A (123639651): interleukin-23 subunit alpha [K05426]
* CD4 (123640106): T-cell surface glycoprotein CD4 [K06454]
* IL22 (123640659): interleukin-22 [K05445]
* IFNG (123640661): interferon gamma [K04687]
* MAPK12 (123640770): mitogen-activated protein kinase 12 [K04441; EC 2.7.11.24]
* MAPK11 (123640771): mitogen-activated protein kinase 11 isoform X1 [K04441; EC 2.7.11.24]
* RELA (123641353): transcription factor p65 isoform X1 [K04735]
* CD3G (123641519): T-cell surface glycoprotein CD3 gamma chain [K06452]
* CD3D (123641520): T-cell surface glycoprotein CD3 delta chain isoform X1 [K06450]
* CD3E (123641521): T-cell surface glycoprotein CD3 epsilon chain isoform X1 [K06451]
* STAT1 (123643619): signal transducer and activator of transcription 1-alpha/beta [K11220]
* PPP3R2 (123645740): calcineurin subunit B type 2 [K06268]
* TGFBR1 (123645745): TGF-beta receptor type-1 isoform X1 [K04674; EC 2.7.11.30]
* RXRA (123645800): retinoic acid receptor RXR-alpha isoform X1 [K08524]
* FOS (123646534): proto-oncogene c-Fos [K04379]
* JAK2 (123646669): tyrosine-protein kinase JAK2 [K04447; EC 2.7.10.2]
* IL6 (123646908): interleukin-6 [K05405]
* AHR (123647132): aryl hydrocarbon receptor [K09093]
* IL6ST (123647990): interleukin-6 receptor subunit beta isoform X1 [K05060]
* HIF1A (123648307): hypoxia-inducible factor 1-alpha isoform X1 [K08268]
* NFKBIA (123650127): NF-kappa-B inhibitor alpha [K04734]
* CHUK (123650134): inhibitor of nuclear factor kappa-B kinase subunit alpha isoform X1 [K04467; EC 2.7.11.10]
* PPP3CB (123650296): serine/threonine-protein phosphatase 2B catalytic subunit beta isoform isoform X1 [K04348; EC 3.1.3.16]
* MAPK8 (123650465): mitogen-activated protein kinase 8 isoform X1 [K04440; EC 2.7.11.24]

## Compounds on the reference map, across all species
Calcium cation; Diacylglycerol; Retinoate; D-myo-Inositol 1,4,5-trisphosphate

## Related pathways
* MAPK signaling pathway; Calcium signaling pathway; NF-kappa B signaling pathway; HIF-1 signaling pathway; TGF-beta signaling pathway; Cell adhesion molecule (CAM) interaction; Toll-like receptor signaling pathway; JAK-STAT signaling pathway; T cell receptor signaling pathway; Inflammatory bowel disease; Rheumatoid arthritis
